EMBL GEMs Pseudarthrobacter sulfonivorans Ar51: Aromatic Compounds Degradation, B Ketoadipate pathway
Organism: Pseudarthrobacter sulfonivorans Ar51
13 reactions and 18 genes.
The model file names no subsystems; reactions are grouped by the subsystem or pathway that their identifiers have in BiGG, VMH, KEGG or MetaCyc, so a group may be only a fragment of its pathway.

reaction | equation | compartment | EC | gene rule | PMID
4HBHYOX: 4 hydroxybenzoate NADPHoxygen oxidoreductase  3 hydroxylating | 4-Hydroxybenzoate + H+ + NADPH + O2 → H2O + NADP+ + 3,4-Dihydroxybenzoate | cytosol | 1.14.13.33 | WP_058930585.1 | -
PCADYOX: Protocatechuate 3 4 dioxygenase | O2 + 3,4-Dihydroxybenzoate → 2 H+ + Cis,cis-Butadiene-1,2,4-tricarboxylate | cytosol | 1.13.11.3 | WP_058930701.1 and WP_058930702.1 | -
MUCCY_kt: MUCCY kt | H+ + Cis,cis-Butadiene-1,2,4-tricarboxylate → 4-Carboxymuconolactone | cytosol | 5.5.1.2 | WP_058932885.1 | -
4CMLCL_kt: 4CMLCL kt | H+ + 4-Carboxymuconolactone → CO2 + 5-Oxo-4,5-dihydrofuran-2-acetate | cytosol | 4.1.1.44 | WP_099093385.1 | -
MUCLI: Mucolactone isomerase | Mucolactone ⇌ 5-Oxo-4,5-dihydrofuran-2-acetate | cytosol | 5.3.3.4 | WP_058930959.1 | -
OXOAEL: 3-oxoadipate enol-lactone hydrolase | H2O + 5-Oxo-4,5-dihydrofuran-2-acetate → H+ + 3-Oxoadipate | cytosol | 3.1.1.24 | WP_058930703.1 | -
3OADPCOAT: 3-oxoadipate CoA-transferase | Succinyl-CoA + 3-Oxoadipate → 3-Oxoadipyl-CoA + Succinate | cytosol | 2.8.3.6 | WP_058930706.1 and WP_058930707.1 | -
BZ12DOX: Benzoate 1,2-dioxygenase | H+ + NADH + O2 + Benzoate → NAD+ + Cis-1,2-Dihydroxycyclohexa-3,5-diene-1-carboxylate | cytosol | 1.14.12.10 | (WP_058932636.1 and WP_058932637.1) or (WP_058932636.1 and WP_058932637.1 and WP_058932638.1) | -
BZDIOLDH: 1,2-dihydrodihydroxybenzoate dehydrogenase | NAD+ + Cis-1,2-Dihydroxycyclohexa-3,5-diene-1-carboxylate → CO2 + NADH + Catechol | cytosol | 1.3.1.25 | WP_058932635.1 | -
CATDOX: Catechol 1,2-dioxygenase; | O2 + Catechol → 2 H+ + Cis,cis-Muconate | cytosol | 1.13.11.1 | WP_058929063.1 | -
MUCCYCI: Muconate cycloisomerase | H+ + Cis,cis-Muconate ⇌ Mucolactone | cytosol | 5.5.1.1 | WP_058932640.1 or WP_083510172.1 | -
DHSKDH: Dehydroshikimate dehydratase | 3-Dehydroshikimate → H2O + 3,4-Dihydroxybenzoate | cytosol | 4.2.1.118 | WP_058930700.1 | -
VNDH: VanillinNAD oxidoreductase | H2O + NAD+ + Vanillin → 2 H+ + NADH + Vanillate | cytosol | 1.2.1.67 | WP_099093358.1 | -

Genes: WP_058930706.1, WP_058930707.1, WP_099093385.1, WP_058930585.1, WP_058932636.1, WP_058932637.1, WP_058932638.1, WP_058932635.1, WP_058929063.1, WP_058930700.1, WP_058932640.1, WP_083510172.1, WP_058932885.1, WP_058930959.1, WP_058930703.1, WP_058930701.1, WP_058930702.1, WP_099093358.1